Pathway: Carbon fixation pathways in prokaryotes - Schlesneria sp. DSM 10557
KEGG pathway schl00720
Organism: Schlesneria sp. DSM 10557 (Prokaryotes > Bacteria > Planctomycetota > Schlesneria)
Derived from the reference map by orthology, which does not show that the pathway is active here.
Only part of this genome's gene assignments is listed here.
Class: Metabolism > Energy metabolism

Reactions
- Acetyl-CoA => Malonyl-CoA. ATP + Acetyl-CoA + HCO3- <=> ADP + Orthophosphate + Malonyl-CoA (R00742, EC 6.4.1.2). Catalysed by acetyl-CoA carboxylase, biotin carboxylase subunit: accC (QJS52_16535); acetyl-CoA carboxylase carboxyl transferase subunit beta: accD (QJS52_02640); acetyl-CoA carboxylase biotin carboxyl carrier protein: accB (QJS52_16540).
- Pyruvate => Phosphoenolpyruvate. ATP + Pyruvate + Orthophosphate <=> AMP + Phosphoenolpyruvate + Diphosphate (R00206, EC 2.7.9.1). Catalysed by pyruvate, orthophosphate dikinase: ppdK (QJS52_08145).
- Phosphoenolpyruvate => Oxaloacetate. Orthophosphate + Oxaloacetate <=> H2O + Phosphoenolpyruvate + CO2 (R00345, EC 4.1.1.31). Catalysed by phosphoenolpyruvate carboxylase: ppc (QJS52_19400).
- Succinate => Succinyl-CoA. ATP + Succinate + CoA <=> ADP + Orthophosphate + Succinyl-CoA (R00405, EC 6.2.1.5). Catalysed by succinyl-CoA synthetase alpha subunit: sucD (QJS52_11695); succinyl-CoA synthetase beta subunit: sucC (QJS52_11700).
- Isocitrate => cis-Aconitate. Isocitrate <=> cis-Aconitate + H2O (R01900, EC 4.2.1.3). Catalysed by aconitate hydratase A / 2-methylisocitrate dehydratase: acnA (QJS52_17125).
- cis-Aconitate => Citrate. Citrate <=> cis-Aconitate + H2O (R01325, EC 4.2.1.3). Catalysed by aconitate hydratase A / 2-methylisocitrate dehydratase: acnA.
- 10-Formyltetrahydrofolate => 5,10-Methenyltetrahydrofolate. 5,10-Methenyltetrahydrofolate + H2O <=> 10-Formyltetrahydrofolate + H+ (R01655, EC 3.5.4.9). Catalysed by methylenetetrahydrofolate dehydrogenase (NADP+) / methenyltetrahydrofolate cyclohydrolase: folD (QJS52_11790).
- 5,10-Methenyltetrahydrofolate => 5,10-Methylenetetrahydrofolate. 5,10-Methylenetetrahydrofolate + NADP+ <=> 5,10-Methenyltetrahydrofolate + NADPH (R01220, EC 1.5.1.5). Catalysed by methylenetetrahydrofolate dehydrogenase (NADP+) / methenyltetrahydrofolate cyclohydrolase: folD.
- 5,10-Methylenetetrahydrofolate => 5-Methyltetrahydrofolate. 5-Methyltetrahydrofolate + NAD+ <=> 5,10-Methylenetetrahydrofolate + NADH + H+ (R07168, EC 1.5.1.54). Catalysed by methylenetetrahydrofolate reductase (NADH): metF (QJS52_08120).
- Acetyl-CoA <=> Acetyl phosphate. Acetyl-CoA + Orthophosphate <=> CoA + Acetyl phosphate (R00230, EC 2.3.1.8). Catalysed by phosphate acetyltransferase: pta (QJS52_19075); putative phosphotransacetylase: pduL (QJS52_12790).
- Acetate => Acetyl-CoA. ATP + Acetate + CoA <=> AMP + Diphosphate + Acetyl-CoA (R00235, EC 6.2.1.1). Catalysed by acetyl-CoA synthetase: acs (QJS52_06330).

Modules complete in this genome
- Phosphate acetyltransferase-acetate kinase pathway, acetyl-CoA => acetate (M00579)
